L-lysine biosynthesis via DAP pathway in Xylaria grammica

Class: Amino-acid biosynthesis. Proteins placed by automatic annotation (unreviewed entries).

Sub-pathway: (S)-tetrahydrodipicolinate from L-aspartate
Step 2 of 4: aspartate-semialdehyde dehydrogenase (EC 1.2.1.11). Genes: EKO27_g3019 (A0A439DCD2)
  L-aspartate 4-semialdehyde + phosphate + NADP(+) = 4-phospho-L-aspartate + NADPH + H(+) [RHEA:24284]

Sub-pathway: LL-2,6-diaminopimelate from (S)-tetrahydrodipicolinate (succinylase route)
Step 3 of 3: succinyl-diaminopimelate desuccinylase (EC 3.5.1.18). Genes: EKO27_g3259 (A0A439DBM9)
  N-succinyl-(2S,6S)-2,6-diaminopimelate + H2O = (2S,6S)-2,6-diaminopimelate + succinate [RHEA:22608]
